Organism: Aequorivita sublithincola DSM 14238, genome GCF_000265385.1 (Bacteroidota); 1 of 3 orthologous groups of one pathway present.

- SrkA, Homoserine kinase (COG2334; EC 2.7.1.39): AEQSU_RS08060 (WP_014782370.1, 1000 aa)
Not found in this genome: ThrB (COG0083), ThrC (COG0498)

Pathway or system: Threonine biosynthesis.
